Organism: Eutrema salsugineum
Source: PlantRegMap
Method: promoter motif matches that lie in conserved elements or pass the FunTFBS conservation filter

Targets with a functional binding site (FunTFBS) (26):
Thhalv10000669m.g, Thhalv10004950m.g, Thhalv10006565m.g, Thhalv10007141m.g, Thhalv10008408m.g, Thhalv10009180m.g, Thhalv10009726m.g, Thhalv10010796m.g, Thhalv10011195m.g, Thhalv10012644m.g, Thhalv10014130m.g, Thhalv10014591m.g, Thhalv10018097m.g, Thhalv10018556m.g, Thhalv10019213m.g, Thhalv10019367m.g, Thhalv10020238m.g, Thhalv10020676m.g, Thhalv10021124m.g, Thhalv10024504m.g, Thhalv10024638m.g, Thhalv10024819m.g, Thhalv10024923m.g, Thhalv10026817m.g, Thhalv10027957m.g,
Thhalv10028728m.g

Targets with a motif in a conserved element (144):
Thhalv10013447m.g, Thhalv10023253m.g, Thhalv10022148m.g, Thhalv10006900m.g, Thhalv10028730m.g, Thhalv10014705m.g, Thhalv10017727m.g, Thhalv10014811m.g, Thhalv10025445m.g, Thhalv10009386m.g, Thhalv10014632m.g, Thhalv10027892m.g, Thhalv10013749m.g, Thhalv10002095m.g, Thhalv10024569m.g, Thhalv10016863m.g, Thhalv10020596m.g, Thhalv10026325m.g, Thhalv10023496m.g, Thhalv10025076m.g, Thhalv10014291m.g, Thhalv10019361m.g, Thhalv10016698m.g, Thhalv10004807m.g, Thhalv10009966m.g,
Thhalv10014080m.g, Thhalv10016387m.g, Thhalv10017082m.g, Thhalv10028670m.g, Thhalv10010235m.g, Thhalv10000138m.g, Thhalv10012738m.g, Thhalv10007752m.g, Thhalv10021873m.g, Thhalv10009912m.g, Thhalv10017691m.g, Thhalv10007712m.g, Thhalv10012360m.g, Thhalv10018483m.g, Thhalv10011755m.g, Thhalv10023571m.g, Thhalv10015494m.g, Thhalv10025607m.g, Thhalv10006258m.g, Thhalv10004399m.g, Thhalv10024266m.g, Thhalv10024397m.g, Thhalv10004716m.g, Thhalv10004458m.g, Thhalv10009660m.g,
Thhalv10012395m.g, Thhalv10009290m.g, Thhalv10021263m.g, Thhalv10011314m.g, Thhalv10008099m.g, Thhalv10003169m.g, Thhalv10020724m.g, Thhalv10017462m.g, Thhalv10008989m.g, Thhalv10019852m.g, Thhalv10017047m.g, Thhalv10021757m.g, Thhalv10012735m.g, Thhalv10015069m.g, Thhalv10011333m.g, Thhalv10002850m.g, Thhalv10021314m.g, Thhalv10024517m.g, Thhalv10024037m.g, Thhalv10021093m.g, Thhalv10015931m.g, Thhalv10015486m.g, Thhalv10025883m.g, Thhalv10014692m.g, Thhalv10003945m.g,
Thhalv10011285m.g, Thhalv10012050m.g, Thhalv10018324m.g, Thhalv10018497m.g, Thhalv10029473m.g, Thhalv10023565m.g, Thhalv10025526m.g, Thhalv10009227m.g, Thhalv10029509m.g, Thhalv10001753m.g, Thhalv10025923m.g, Thhalv10019881m.g, Thhalv10017594m.g, Thhalv10021577m.g, Thhalv10028458m.g, Thhalv10005943m.g, Thhalv10011610m.g, Thhalv10014879m.g, Thhalv10026567m.g, Thhalv10013481m.g, Thhalv10026962m.g, Thhalv10024600m.g, Thhalv10013798m.g, Thhalv10025170m.g, Thhalv10026448m.g,
Thhalv10024532m.g, Thhalv10015763m.g, Thhalv10023825m.g, Thhalv10012724m.g, Thhalv10016246m.g, Thhalv10017841m.g, Thhalv10024604m.g, Thhalv10020734m.g, Thhalv10011296m.g, Thhalv10024351m.g, Thhalv10003662m.g, Thhalv10022624m.g, Thhalv10007530m.g, Thhalv10002675m.g, Thhalv10018201m.g, Thhalv10015866m.g, Thhalv10022505m.g, Thhalv10024529m.g, Thhalv10018058m.g, Thhalv10004935m.g, Thhalv10018581m.g, Thhalv10003913m.g, Thhalv10015202m.g, Thhalv10016778m.g, Thhalv10027338m.g,
Thhalv10005680m.g, Thhalv10026660m.g, Thhalv10021714m.g, Thhalv10007266m.g, Thhalv10021739m.g, Thhalv10002847m.g, Thhalv10005757m.g, Thhalv10020528m.g, Thhalv10015405m.g, Thhalv10019200m.g, Thhalv10013499m.g, Thhalv10002398m.g, Thhalv10014273m.g, Thhalv10005961m.g, Thhalv10014875m.g, Thhalv10004482m.g, Thhalv10015799m.g, Thhalv10012356m.g, Thhalv10014941m.g

Regulon: Thhalv10016847m.g targets
